Synthesis and degradation of ketone bodies in unclassified Bacteroidales (metagenomic species pangenome msp_1978)
Subsystem of Gut microbiome atlas model msp_1978, a genome-scale metabolic model of unclassified Bacteroidales (metagenomic species pangenome msp_1978). It holds 3 reactions.
The model file names no subsystems; reactions are grouped by the subsystem or pathway that their identifiers have in BiGG, VMH, KEGG or MetaCyc, so a group may be only a fragment of its pathway.

1. (S)-3-Hydroxy-3-methylglutaryl-CoA acetoacetate-lyase, EC 4.1.3.4
   HMG-CoA <=> Acetyl-CoA + Acetoacetate  (cytosol)

2. Succinyl-CoA:3-oxo-acid CoA-transferase, EC 2.8.3.5
   Succinyl-CoA + Acetoacetate <=> Succinate + Acetoacetyl-CoA  (cytosol)

3. (R)-3-Hydroxybutanoate:NAD+ oxidoreductase, EC 1.1.1.30
   NAD + (R)-3-Hydroxybutanoate <=> NADH + H+ + Acetoacetate  (cytosol)